Glyoxylate and dicarboxylate metabolism in Veillonella rogosae (metagenomic species pangenome msp_1219)
Subsystem of Gut microbiome atlas model msp_1219, a genome-scale metabolic model of Veillonella rogosae (metagenomic species pangenome msp_1219). It holds 11 reactions.
The model file names no subsystems; reactions are grouped by the subsystem or pathway that their identifiers have in BiGG, VMH, KEGG or MetaCyc, so a group may be only a fragment of its pathway.

reaction | equation | compartment | EC | gene rule | PMID
hydrogen-peroxide:hydrogen-peroxide oxidoreductase | 2 H2O2 => 2 H2O + O2 | cytosol | 1.11.1.6 | - | -
(R,R)-Tartrate hydro-lyase | Tartrate => H2O + Oxaloacetate | cytosol | 4.2.1.32, 4.2.1.81 | - | -
4-Hydroxy-2-oxoglutarate glyoxylate-lyase | 4-Hydroxy-2-oxoglutarate => Pyruvate + Glyoxalate | cytosol | 4.1.3.16, 4.1.1.3, 4.1.2.14 | - | -
Glycolate:NADP+ oxidoreductase | NADPH + Glyoxalate + H+ => NADP + Glycolate | cytosol | 1.1.1.79, 1.1.1.26 | - | -
Glycolate:NAD+ oxidoreductase | NADH + Glyoxalate + H+ => NAD + Glycolate | cytosol | 1.1.1.26, 1.1.1.29 | - | -
Formate:NAD+ oxidoreductase | NAD + Formate => NADH + CO2 | cytosol | 1.2.1.2 | - | -
glycine synthase | NAD + Glycine + Tetrahydrofolate <=> NADH + CO2 + NH3 + 5-10-Methylenetetrahydrofolate | cytosol | 2.1.2.10 | - | -
Glycol:NAD+ oxidoreductase | NAD + 1,2-Ethanediol <=> NADH + H+ + Glycolaldehyde | cytosol | 1.1.1.77 | - | -
D-Ribulose 1,5-bisphosphate carboxy-lyase (dimerizing) | O2 + D-Ribulose 1,5-bisphosphate => 2 H+ + 3-Phosphoglycerate + 2-Phosphoglycolate | cytosol | 4.1.1.39 | - | -
2-Phosphoglycolate phosphohydrolase | H2O + 2-Phosphoglycolate => Phosphate + H+ + Glycolate | cytosol | 3.1.3.18 | - | -
L-Glutamate:ferredoxin oxidoreductase (transaminating) | 2-Oxoglutarate + L-Glutamine + 2 H+ + 2 Reducedferredoxin => 2 L-Glutamate + 2 Oxidizedferredoxin | cytosol | 1.4.7.1 | - | -